# Nucleotide excision repair - Lonsdalea britannica
KEGG pathway lbq03420
Organism: Lonsdalea britannica (Prokaryotes > Bacteria > Enterobacteria > Lonsdalea)
Derived from the reference map by orthology, which does not show that the pathway is active here.
Class: Genetic Information Processing > Replication and repair

[Genes]
  CKQ53_12310: transcription-repair coupling factor [K03723; EC 5.6.2.4]
  CKQ53_02240: excinuclease ABC subunit A [K03701]
  uvrB (CKQ53_15960): excinuclease ABC subunit B [K03702]
  CKQ53_16255: excinuclease ABC subunit UvrC [K03703]
  CKQ53_03945: DNA helicase II [K03657; EC 5.6.2.4]
  CKQ53_04940: DNA polymerase I [K02335; EC 2.7.7.7]
  CKQ53_01870: NAD-dependent DNA ligase LigA [K01972; EC 6.5.1.2]
  CKQ53_04840: NAD-dependent DNA ligase LigB [K01972; EC 6.5.1.2]
